Organism: Rattus norvegicus (translated from human by orthology)
Evidence: text mining, prediction, high-throughput screens or automatic expansion of pathway diagrams; not curated as such by hand

Text-mined or predicted regulation:
1. Transcription factors without a cited paper, each regulates transcription of [this gene product]: A0A8I5ZMQ8, Foxa1, Gata2, Mitf [PAZAR, DoRothEA confidence D]

Target: C4h12orf71
Identifier: Q66H53
Protein name: Uncharacterized protein C12orf71 homolog